Organism: Prochlorococcus marinus MIT 9313, genome GCF_000011485.1 (Cyanobacteriota); 6 of 6 orthologous groups of one pathway present.

- GdhA, Glutamate dehydrogenase (COG0334; EC 1.4.1.2;EC 1.4.1.4): AKG35_RS03270 (WP_011130002.1, 451 aa)
- GlnA, Glutamine synthetase (COG0174; EC 6.3.1.2): AKG35_RS03150 (WP_011129980.1, 473 aa)
- GltB1, Glutamate synthase domain 1 (COG0067; EC 1.4.1.13): AKG35_RS09515 (WP_011131144.1, 1527 aa)
- GltB2, Glutamate synthase domain 2 (COG0069; EC 1.4.1.13): AKG35_RS09515 (WP_011131144.1, 1527 aa)
- GltB3, Glutamate synthase domain 3 (COG0070; EC 1.4.1.13): AKG35_RS09515 (WP_011131144.1, 1527 aa)
- GltD, NADPH-dependent glutamate synthase small chain (COG0493; EC 1.4.1.13): AKG35_RS08290 (WP_011130924.1, 569 aa)

Pathway or system: Glutamine biosynthesis.
